Cell cycle organisation > DNA replication > telomere replication > telomerase ribonucleoprotein complex > reverse transcriptase protein component TERT
Tarenaya hassleriana, MapMan bin assignment (PLAZA 5.0)

Identifier: 13.2.5.1.1
Parent bin: Cell cycle organisation > DNA replication > telomere replication > telomerase ribonucleoprotein complex

Genes assigned to this bin (1):
- THA.LOC104827206
